Ubiquinone and other terpenoid-quinone biosynthesis in Fenollaria timonensis GD5
Subsystem of AGORA2 Fenollaria timonensis GD5, a genome-scale metabolic model of Fenollaria timonensis GD5, version 2.01. It holds 12 reactions.

1. isochorismate synthase, EC 5.4.99.6
   chorismate <=> Isochorismate  (cytosol)

2. 2 succinyl 6 hydroxy 2 4 cyclohexadiene 1 carboxylate synthase, EC 4.2.99.20, 2.2.1.9
   2-Oxoglutarate + H+ + Isochorismate <=> 2-Succinyl-6-hydroxy-2,4-cyclohexadiene-1-carboxylate + CO2 + Pyruvate  (cytosol)

3. O-succinylbenzoate-CoA synthase, EC 4.2.1.-
   2-Succinyl-6-hydroxy-2,4-cyclohexadiene-1-carboxylate => H2O + o-Succinylbenzoate  (cytosol)

4. o-succinylbenzoate-CoA ligase, EC 6.2.1.26
   ATP + CoA + o-Succinylbenzoate => AMP + Diphosphate + O-Succinylbenzoyl-CoA  (cytosol)

5. naphthoate synthase, EC 4.1.3.36
   O-Succinylbenzoyl-CoA => CoA + 1,4-Dihydroxy-2-naphthoate  (cytosol)

6. 1,4-dihydroxy-2-naphthoate octaprenyltransferase
   1,4-Dihydroxy-2-naphthoate + all-trans-Octaprenyl diphosphate => 2-Demethylmenaquinone 8 + CO2 + H+ + Diphosphate  (cytosol)

7. S-adenosylmethione:2-demthylmenaquinone methyltransferase (menaquinone 8)
   2-Demethylmenaquinone 8 + S-Adenosyl-L-methionine => S-Adenosyl-L-homocysteine + H+ + Menaquinone 8  (cytosol)

8. 2-octaprenyl-6-methoxyphenol hydroxylase (anaerobic), EC 1.14.13.-
   2-Octaprenyl-6-methoxyphenol + 2 ATP + 3 H2O + NAD+ => 2-Octaprenyl-6-methoxy-1,4-benzoquinol + 2 ADP + 3 H+ + NADH + 2 phosphate  (cytosol)

9. 2-Octaprenyl-6-methoxy-benzoquinol methylase, EC 2.1.1.201
   2-Octaprenyl-6-methoxy-1,4-benzoquinol + S-Adenosyl-L-methionine => 2-Octaprenyl-3-methyl-6-methoxy- 1,4-benzoquinol + S-Adenosyl-L-homocysteine + H+  (cytosol)

10. 2-Octaprenyl-3-methyl-6-methoxy-1,4-benzoquinol hydroxylase (anaerobic), EC 1.14.13.-
   2-Octaprenyl-3-methyl-6-methoxy- 1,4-benzoquinol + 2 ATP + 3 H2O + NAD+ => 2-Octaprenyl-3-methyl-5-hydroxy-6-methoxy-1,4-benzoquinol + 2 ADP + 3 H+ + NADH + 2 phosphate  (cytosol)

11. 3-Dimethylubiquinonol 3-methyltransferase, EC 2.1.1.64
   2-Octaprenyl-3-methyl-5-hydroxy-6-methoxy-1,4-benzoquinol + S-Adenosyl-L-methionine => S-Adenosyl-L-homocysteine + H+ + Ubiquinol-8  (cytosol)

12. 2-Octaprenylphenol hydroxylase (anaerobic)
   2-Octaprenylphenol + 2 ATP + 3 H2O + NAD+ => 2-Octaprenyl-6-hydroxyphenol + 2 ADP + 3 H+ + NADH + 2 phosphate  (cytosol)